Organism: Pisum sativum
Source: MapMan bin assignment (PLAZA 5.0)

Genes assigned to this bin (4):
Psat4g038640 Psat3g048640 Psat1g027160 Psat4g043960

MapMan bin: RNA processing > pre-mRNA splicing > U2-type-intron-specific major spliceosome > U4/U6 small nuclear ribonucleoprotein particle (snRNP) > protein factor (NHP2L1/SNU13)
Identifier: 16.2.1.3.4
Parent bin: RNA processing > pre-mRNA splicing > U2-type-intron-specific major spliceosome > U4/U6 small nuclear ribonucleoprotein particle (snRNP)
